A KEGG organism pathway
Organism: Marmota marmota marmota (Alpine marmot) (Eukaryotes > Animals > Mammals > Rodents)
The steps and any description are KEGG's general ones. This genome's genes are matched to them by orthology.

Interactions and regulation (reference wiring, genes placed by orthology)
- Key: -> activation, -| inhibition, => induced expression, =| repressed expression, --- binding, -+- dissociation, ..> indirect effect, -/- lost interaction, ... state change.
- Estradiol-17beta --- Esr1/Esr2
- Mmp2/Mmp9 -> Hbegf
- Hbegf -> Hbegf
- Hbegf -> Egfr
- Egfr -> Shc1 group (Shc1, Shc2, Shc3, Shc4, 107146439 [SHC1]); Pik3cb group (Pik3cb, Pik3ca, Pik3cd, Pik3r1, Pik3r3, Pik3r2)
- Shc1 group -> Grb2
- Grb2 -> Sos1/Sos2
- Sos1/Sos2 -> Hras/Kras/Nras
- Hras/Kras/Nras -> Raf1
- Raf1 -> Map2k1/Map2k2
- Map2k1/Map2k2 -> Mapk3/Mapk1
- Mapk3/Mapk1 -> Esr1/Esr2; Creb1 group (Creb1, Atf2, Atf4, Creb3l1, Creb3, Creb3l2, Creb3l4, Creb5, Atf6b) (phosphorylation)
- Esr1/Esr2 --- Fos/Jun/Sp1
- Pik3cb group -> Akt3/Akt1/Akt2 (indirect effect)
- Estradiol-17beta -> Gper1
- Gper1 -> Gnas/107137583 [GNAS]
- Gnas/107137583 [GNAS] -> Adcy1 group (Adcy1, Adcy2, Adcy3, Adcy4, Adcy5, Adcy6, Adcy7, Adcy8, Adcy9)
- Adcy1 group -> 3',5'-Cyclic AMP
- 3',5'-Cyclic AMP -> Prkaca/Prkacb/107135580 [PKA]
- Prkaca/Prkacb/107135580 [PKA] -| Raf1
- the complex of Ncoa1/Ncoa2/Ncoa3 + Esr1/Esr2 => Bcl2; Ebag9; Krt10 group (Krt10, 107150590 [KRT1], 107150593 [KRT1], 107150698 [KRT1], 107150769 [KRT1]); Ctsd; Pgr; Greb1
- the complex of Ncoa1/Ncoa2/Ncoa3 + Esr1/Esr2 => Pgr; Tgfa; Rara
- Pomc -> Oprm1
- Oprm1 -> Gnai2 group (Gnai2, Gnai1, Gnai3, Gnao1)
- Gnai2 group -> Kcnj3 group (Kcnj3, Kcnj6, Kcnj9, Kcnj5)
- 4-Aminobutanoate -> Gabbr2/Gabbr1
- Gabbr2/Gabbr1 -> Gnai2 group
- Grm1 -> 107148216 [GNAQ]
- 107148216 [GNAQ] -> Plcb3 group (Plcb3, Plcb2, Plcb1, 107145524 [PLCB])
- Plcb3 group -> Diacylglycerol; D-myo-Inositol 1,4,5-trisphosphate
- D-myo-Inositol 1,4,5-trisphosphate -> Itpr1/Itpr2/Itpr3
- Diacylglycerol -> Prkcd
- Prkcd -> Adcy1 group
- Prkaca/Prkacb/107135580 [PKA] -| Kcnj3 group
- Prkaca/Prkacb/107135580 [PKA] -> Creb1 group (phosphorylation)
- Calcium cation -> Calm2 group (Calm2, Calml4, Calm1, Calm3, Calml6, 107150315 [CALM], 107150317 [CALM], 107153315 [CALM])
- Calm2 group -> Nos3
- Nos3 -> Nitric oxide
- Nitric oxide -> Creb1 group
- Estradiol-17beta -> Esr1/Esr2
- Akt3/Akt1/Akt2 -> Nos3

Genes
- Pik3cb (107143149): phosphatidylinositol 4,5-bisphosphate 3-kinase catalytic subunit beta isoform isoform X1 [K00922; EC 2.7.1.153]
- Pik3ca (107149519): phosphatidylinositol 4,5-bisphosphate 3-kinase catalytic subunit alpha isoform [K00922; EC 2.7.1.153]
- Pik3cd (107155522): phosphatidylinositol 4,5-bisphosphate 3-kinase catalytic subunit delta isoform isoform X1 [K00922; EC 2.7.1.153]
- Ctsd (107156903): cathepsin D [K01379; EC 3.4.23.5]
- Mmp2 (107144864): 72 kDa type IV collagenase [K01398; EC 3.4.24.24]
- Mmp9 (107136735): matrix metalloproteinase-9 [K01403; EC 3.4.24.35]
- Bcl2 (107139463): apoptosis regulator Bcl-2 isoform X1 [K02161]
- Calm2 (107137302): calmodulin-2 isoform X1 [K02183]
- Calml4 (107137985): LOW QUALITY PROTEIN: calmodulin-like protein 4 [K02183]
- Calm1 (107149860): calmodulin-1 [K02183]
- 107150315: calmodulin-like [K02183]
- 107150317: calmodulin-like protein 3 [K02183]
- Calm3 (107151326): calmodulin-3 [K02183]
- 107153315: calmodulin-like [K02183]
- Calml6 (107155450): calmodulin-like protein 6 [K02183]
- Pik3r1 (107139438): phosphatidylinositol 3-kinase regulatory subunit alpha isoform X2 [K02649]
- Pik3r3 (107141811): phosphatidylinositol 3-kinase regulatory subunit gamma [K02649]
- Pik3r2 (107145061): phosphatidylinositol 3-kinase regulatory subunit beta [K02649]
- Hras (107157108): GTPase HRas isoform X1 [K02833]
- Sos1 (107137015): son of sevenless homolog 1 [K03099]
- Sos2 (107143517): son of sevenless homolog 2 [K03099]
- 107143735: heat shock 70 kDa protein 1-like [K03283]
- 107143736: heat shock 70 kDa protein 1 [K03283]
- Hspa8 (107145752): heat shock cognate 71 kDa protein [K03283]
- Hspa6 (107147462): heat shock 70 kDa protein 6 [K03283]
- Hsp90ab1 (107143959): heat shock protein HSP 90-beta [K04079]
- Hsp90aa1 (107150665): heat shock protein HSP 90-alpha isoform X1 [K04079]
- Oprm1 (107156377): mu-type opioid receptor [K04215]
- Gper1 (107156014): G-protein coupled estrogen receptor 1 [K04246]
- 107135580: cAMP-dependent protein kinase catalytic subunit beta [K04345; EC 2.7.11.11]
- Prkaca (107144974): cAMP-dependent protein kinase catalytic subunit alpha [K04345; EC 2.7.11.11]
- Prkacb (107158295): cAMP-dependent protein kinase catalytic subunit beta isoform X1 [K04345; EC 2.7.11.11]
- Egfr (107146095): epidermal growth factor receptor isoform X1 [K04361; EC 2.7.10.1]
- Grb2 (107157785): growth factor receptor-bound protein 2 [K04364]
- Raf1 (107150090): RAF proto-oncogene serine/threonine-protein kinase isoform X2 [K04366; EC 2.7.11.1]
- Map2k1 (107138000): dual specificity mitogen-activated protein kinase kinase 1 isoform X1 [K04368; EC 2.7.12.2]
- Map2k2 (107157283): dual specificity mitogen-activated protein kinase kinase 2 [K04369; EC 2.7.12.2]
- Mapk3 (107146562): mitogen-activated protein kinase 3 [K04371; EC 2.7.11.24]
- Mapk1 (107154676): mitogen-activated protein kinase 1 [K04371; EC 2.7.11.24]
- Atf4 (107155865): cyclic AMP-dependent transcription factor ATF-4 [K04374]
- Fos (107149351): protein c-Fos [K04379]
- Jun (107141712): transcription factor Jun [K04448]
- Atf2 (107136939): LOW QUALITY PROTEIN: cyclic AMP-dependent transcription factor ATF-2 [K04450]
- Akt3 (107140468): RAC-gamma serine/threonine-protein kinase isoform X2 [K04456; EC 2.7.11.1]
- Akt1 (107151082): RAC-alpha serine/threonine-protein kinase isoform X1 [K04456; EC 2.7.11.1]
- Akt2 (107151462): RAC-beta serine/threonine-protein kinase isoform X1 [K04456; EC 2.7.11.1]
- Gnao1 (107144675): guanine nucleotide-binding protein G(o) subunit alpha [K04534]
- Grm1 (107156011): metabotropic glutamate receptor 1 [K04603]
- Gabbr2 (107147898): gamma-aminobutyric acid type B receptor subunit 2 [K04615]
- Gabbr1 (107160859): gamma-aminobutyric acid type B receptor subunit 1 isoform X1 [K04615]
- Gnai2 (107143459): guanine nucleotide-binding protein G(i) subunit alpha-2 isoform X1 [K04630]
- Gnai1 (107144582): LOW QUALITY PROTEIN: guanine nucleotide-binding protein G(i) subunit alpha-1 [K04630]
- Gnai3 (107158616): guanine nucleotide-binding protein G(i) subunit alpha-3 [K04630]
- Gnas (107137572): neuroendocrine secretory protein 55 [K04632]
- 107137583: guanine nucleotide-binding protein G(s) subunit alpha [K04632]
- 107148216: guanine nucleotide-binding protein G(q) subunit alpha [K04634]
- Sp1 (107148811): transcription factor Sp1 isoform X1 [K04684]
- Itpr1 (107150041): inositol 1,4,5-trisphosphate receptor type 1 isoform X11 [K04958]
- Itpr2 (107152732): inositol 1,4,5-trisphosphate receptor type 2 isoform X2 [K04959]
- Itpr3 (107143606): inositol 1,4,5-trisphosphate receptor type 3 isoform X1 [K04960]
- Kcnj3 (107136691): G protein-activated inward rectifier potassium channel 1 isoform X1 [K04997]
- Kcnj5 (107153586): G protein-activated inward rectifier potassium channel 4 [K04999]
- Kcnj6 (107136477): G protein-activated inward rectifier potassium channel 2 [K05000]
- Kcnj9 (107147511): G protein-activated inward rectifier potassium channel 3 [K05002]
- Pomc (107137144): LOW QUALITY PROTEIN: pro-opiomelanocortin [K05228]
- Plcb3 (107135966): 1-phosphatidylinositol 4,5-bisphosphate phosphodiesterase beta-3 isoform X1 [K05858; EC 3.1.4.11]
- Plcb2 (107138232): 1-phosphatidylinositol 4,5-bisphosphate phosphodiesterase beta-2 isoform X1 [K05858; EC 3.1.4.11]
- Plcb1 (107145453): 1-phosphatidylinositol 4,5-bisphosphate phosphodiesterase beta-1 [K05858; EC 3.1.4.11]
- 107145524: 1-phosphatidylinositol 4,5-bisphosphate phosphodiesterase beta-4 isoform X3 [K05858; EC 3.1.4.11]
- Creb1 (107138645): cyclic AMP-responsive element-binding protein 1 isoform X2 [K05870]
- Prkcd (107149626): protein kinase C delta type isoform X4 [K06068; EC 2.7.11.13]
- 107146439: SHC-transforming protein 1 [K06279]
- Shc1 (107156736): SHC-transforming protein 1 [K06279]
- 107150590: keratin, type I cytoskeletal 42 isoform X1 [K07604]
- 107150593: keratin, type I cytoskeletal 16 isoform X1 [K07604]
- Krt10 (107150617): keratin, type I cytoskeletal 10 isoform X3 [K07604]
- 107150698: LOW QUALITY PROTEIN: keratin, type I cuticular Ha3-I-like [K07604]
- 107150769: keratin, type I cuticular Ha6 isoform X1 [K07604]
- Kras (107152729): GTPase KRas isoform X1 [K07827]
- Nras (107156178): GTPase NRas [K07828]
- Adcy1 (107146235): adenylate cyclase type 1 [K08041; EC 4.6.1.1]
- Adcy2 (107146314): adenylate cyclase type 2 [K08042; EC 4.6.1.1]
- Adcy3 (107137043): adenylate cyclase type 3 isoform X1 [K08043; EC 4.6.1.1]
- Adcy4 (107147463): adenylate cyclase type 4 isoform X1 [K08044; EC 4.6.1.1]
- Adcy5 (107143106): adenylate cyclase type 5 [K08045; EC 4.6.1.1]
- Adcy6 (107148587): adenylate cyclase type 6 isoform X2 [K08046; EC 4.6.1.1]
- Adcy7 (107144878): adenylate cyclase type 7 isoform X1 [K08047; EC 4.6.1.1]
- Adcy8 (107143016): adenylate cyclase type 8 isoform X1 [K08048; EC 4.6.1.1]
- Adcy9 (107146665): adenylate cyclase type 9 [K08049; EC 4.6.1.1]
- Hbegf (107141643): heparin-binding EGF-like growth factor [K08523]
- Rara (107150624): retinoic acid receptor alpha isoform X1 [K08527]
- Esr1 (107156275): estrogen receptor isoform X1 [K08550]
- Esr2 (107145990): estrogen receptor beta isoform X1 [K08551]
- Pgr (107145913): progesterone receptor [K08556]
- Tgfa (107137192): protransforming growth factor alpha isoform X1 [K08774]
- Creb5 (107146134): cyclic AMP-responsive element-binding protein 5 isoform X2 [K09047]
- Creb3l1 (107135791): cyclic AMP-responsive element-binding protein 3-like protein 1 isoform X3 [K09048]
- Creb3 (107147808): cyclic AMP-responsive element-binding protein 3 [K09048]
- Creb3l2 (107149021): cyclic AMP-responsive element-binding protein 3-like protein 2 [K09048]
- Creb3l4 (107156760): cyclic AMP-responsive element-binding protein 3-like protein 4 isoform X1 [K09048]
- Atf6b (107143753): cyclic AMP-dependent transcription factor ATF-6 beta isoform X1 [K09049]
- Ncoa1 (107137457): nuclear receptor coactivator 1 isoform X4 [K09101; EC 2.3.1.48]
- Hsp90b1 (107139953): endoplasmin [K09487]
- Fkbp5 (107143833): peptidyl-prolyl cis-trans isomerase FKBP5 [K09571; EC 5.2.1.8]
- Fkbp4 (107155005): peptidyl-prolyl cis-trans isomerase FKBP4 isoform X1 [K09571; EC 5.2.1.8]
- Ncoa2 (107142438): nuclear receptor coactivator 2 [K11255]
- Ncoa3 (107136340): nuclear receptor coactivator 3 isoform X2 [K11256; EC 2.3.1.48]
- Nos3 (107148937): nitric oxide synthase, endothelial [K13242; EC 1.14.13.39]
- Shc2 (107157391): SHC-transforming protein 2 [K17447]
- Shc3 (107157649): SHC-transforming protein 3 [K17448]
- Shc4 (107138120): SHC-transforming protein 4 [K17449]
- Ebag9 (107142768): estrogen receptor-binding fragment-associated gene 9 protein [K22455]
- Greb1 (107137494): growth regulating estrogen receptor binding 1 [K27477]

Name of this pathway: Estrogen signaling pathway - Marmota marmota marmota (Alpine marmot)
KEGG pathway mmma04915
Class: Organismal Systems > Endocrine system
